AGORA2 Salmonella enterica subsp enterica serovar Agona str 01 O 05: Glycine, serine, alanine, and threonine metabolism
Organism: Salmonella enterica subsp enterica serovar Agona str 01 O 05
21 reactions and 46 genes.

- L-aspartate + ATP → 4-Phospho-L-aspartate + ADP in the cytosol. aspartate kinase, irreversible, encoded by (SA01_RS23395 or SA01_RS21510 or SA01_RS14760) or (WP_001068660.1 or SA01_RS21585).
- L-Aspartate 4-semialdehyde + Nicotinamide adenine dinucleotide phosphate + hydrogenphosphate ⇌ 4-Phospho-L-aspartate + proton + Nicotinamide adenine dinucleotide phosphate - reduced in the cytosol. aspartate-semialdehyde dehydrogenase (EC 1.2.1.11), encoded by (SA01_RS10330 or WP_000799940.1 or WP_001289141.1) or (WP_001289141.1 or WP_000799940.1 or SA01_RS10330).
- Choline sulfate + Water → Choline + proton + sulfate in the cytosol. Choline sulfate sulfohydrolase (EC 3.1.6.6), encoded by SA01_RS08620.
- Choline + Nicotinamide adenine dinucleotide → betaine aldehyde + proton + Nicotinamide adenine dinucleotide - reduced in the cytosol. choline dehydrogenase (EC 1.1.1.-, 1.1.1.1), encoded by SA01_RS18005 or SA01_RS17085 or WP_000864936.1 or WP_000152567.1 or SA01_RS25705.
- L-homoserine + Nicotinamide adenine dinucleotide ⇌ L-Aspartate 4-semialdehyde + proton + Nicotinamide adenine dinucleotide - reduced in the cytosol. homoserine dehydrogenase (NADH) (EC 1.1.1.3), encoded by (SA01_RS21510 or SA01_RS23395) or (SA01_RS21510 or SA01_RS23395).
- L-homoserine + Nicotinamide adenine dinucleotide phosphate ⇌ L-Aspartate 4-semialdehyde + proton + Nicotinamide adenine dinucleotide phosphate - reduced in the cytosol. homoserine dehydrogenase (NADPH) (EC 1.1.1.3), encoded by (SA01_RS23395 or SA01_RS21510) or (SA01_RS21510 or SA01_RS23395).
- ATP + L-homoserine → ADP + proton + O-phosphonato-L-homoserine(2-) in the cytosol. homoserine kinase (EC 2.7.1.39), encoded by WP_000241685.1 or SA01_RS23400.
- Water + O-phosphonato-L-homoserine(2-) → hydrogenphosphate + L-threonine in the cytosol. Threonine Synthase (EC 4.2.3.1), encoded by SA01_RS23405 or WP_000781110.1.
- L-threonine → Acetaldehyde + Glycine in the cytosol. Threonine aldolase, encoded by WP_000566346.1 or SA01_RS22545.
- Glycine + proton + Lipoylprotein → S-Aminomethyldihydrolipoylprotein + Carbon dioxide in the cytosol. glycine-cleavage complex (EC 1.4.4.2), encoded by SA01_RS08170.
- S-Aminomethyldihydrolipoylprotein + 5,6,7,8-Tetrahydrofolate → Dihydrolipolprotein + 5,10-Methylenetetrahydrofolate + Ammonium in the cytosol. glycine cleavage complex (EC 2.1.2.10), encoded by (SA01_RS08180 and SA01_RS08175) or (WP_001028589.1 or SA01_RS11980).
- Dihydrolipolprotein + Nicotinamide adenine dinucleotide → proton + Lipoylprotein + Nicotinamide adenine dinucleotide - reduced in the cytosol. glycine-cleavage complex (EC 1.8.1.4), encoded by (SA01_RS08170 and SA01_RS08175) or unknown genes and SA01_RS08175) or WP_000972961.1.
- L-serine + 5,6,7,8-Tetrahydrofolate ⇌ Glycine + Water + 5,10-Methylenetetrahydrofolate in the cytosol. Glycine Hydroxymethyltransferase, Reversible (EC 2.1.2.1), encoded by (WP_000919178.1 or SA01_RS11715) or SA01_RS13150.
- Acetyl-CoA + Glycine → L-2-amino-3-oxobutanoic acid + Coenzyme A in the cytosol. glycine C-acetyltransferase irreversible, encoded by SA01_RS21955.
- Nicotinamide adenine dinucleotide + L-threonine → L-2-amino-3-oxobutanoic acid + proton + Nicotinamide adenine dinucleotide - reduced in the cytosol. L-threonine dehydrogenase (EC 1.1.1.103), encoded by (WP_000645990.1 or SA01_RS21950) or (WP_000645990.1 or SA01_RS21950).
- L-threonine → 2-Oxobutanoate + Ammonium in the cytosol. L-Threonine Deaminase (EC 4.3.1.19), encoded by SA01_RS25615 or SA01_RS24230.
- Water + proton + O-Carbamoyl-L-serine ⇌ Carbon dioxide + 2 Ammonium + Pyruvate in the cytosol. O-carbamoyl-L-serine ammonia-lyase (decarboxylating; pyruvate-forming), encoded by WP_001518989.1 or WP_000626384.1 or WP_000624277.1.
- 3-Phospho-D-glycerate + Nicotinamide adenine dinucleotide ⇌ 3-phosphonatooxypyruvate(3-) + proton + Nicotinamide adenine dinucleotide - reduced in the cytosol. 3-Phospho-D-glycerateNAD+ 2-oxidoreductase (EC 1.1.1.95), encoded by SA01_RS08215 or WP_001151627.1.
- 3-phosphonatooxypyruvate(3-) + L-glutamate → 2-Oxoglutarate + O-Phospho-L-serine in the cytosol. Phosphoserine Transaminase (EC 2.6.1.52), encoded by SA01_RS18860.
- Water + O-Phospho-L-serine → hydrogenphosphate + L-serine in the cytosol. Phosphoserine Phosphatase (L-Serine) (EC 3.1.3.3), encoded by WP_001132983.1 or SA01_RS23285 or SA01_RS29725 or SA01_RS26920.
- D-serine → Ammonium + Pyruvate in the cytosol. d_Serine deaminase (EC 4.3.1.18), encoded by WP_000427987.1 or SA01_RS22435.